Histidine metabolism - Acutalibacter muris
KEGG pathway amur00340
Organism: Acutalibacter muris (Prokaryotes > Bacteria > Clostridia > Acutalibacter)
Projected from a reference pathway through KEGG orthologs, so not all of it need apply to this organism.
Class: Metabolism > Amino acid metabolism

Histidine biosynthesis, PRPP => histidine (module M00026, partly present):
1. 5-Phospho-alpha-D-ribose 1-diphosphate <=> 1-(5-Phospho-D-ribosyl)-ATP. 1-(5-Phospho-D-ribosyl)-ATP + Diphosphate <=> ATP + 5-Phospho-alpha-D-ribose 1-diphosphate (R01071, EC 2.4.2.17). Catalysed by ATP phosphoribosyltransferase: ADH66_11605; ATP phosphoribosyltransferase regulatory subunit: ADH66_11610.
2. 1-(5-Phospho-D-ribosyl)-ATP => Phosphoribosyl-AMP. 1-(5-Phospho-D-ribosyl)-ATP + H2O <=> Phosphoribosyl-AMP + Diphosphate (R04035, EC 3.6.1.31). Catalysed by phosphoribosyl-ATP pyrophosphohydrolase: ADH66_11570.
3. Phosphoribosyl-AMP => 5-(5-Phospho-D-ribosylaminoformimino)-1-(5-phosphoribosyl)-imidazole-4-carboxamide. Reaction R04037. No gene is listed for this step.
4. 5-(5-Phospho-D-ribosylaminoformimino)-1-(5-phosphoribosyl)-imidazole-4-carboxamide <=> N-(5'-Phospho-D-1'-ribulosylformimino)-5-amino-1-(5''-phospho-D-ribosyl)-4-imidazolecarboxamide (R04640, EC 5.3.1.16). Catalysed by phosphoribosylformimino-5-aminoimidazole carboxamide ribotide isomerase: ADH66_11575.
5. N-(5'-Phospho-D-1'-ribulosylformimino)-5-amino-1-(5''-phospho-D-ribosyl)-4-imidazolecarboxamide => D-erythro-1-(Imidazol-4-yl)glycerol 3-phosphate. N-(5'-Phospho-D-1'-ribulosylformimino)-5-amino-1-(5''-phospho-D-ribosyl)-4-imidazolecarboxamide + L-Glutamine <=> D-erythro-1-(Imidazol-4-yl)glycerol 3-phosphate + 1-(5'-Phosphoribosyl)-5-amino-4-imidazolecarboxamide + L-Glutamate (R04558, EC 4.3.2.10). Catalysed by imidazole glycerol-phosphate synthase subunit HisF: ADH66_03050; imidazole glycerol-phosphate synthase subunit HisH: ADH66_03045.
6. D-erythro-1-(Imidazol-4-yl)glycerol 3-phosphate => 3-(Imidazol-4-yl)-2-oxopropyl phosphate. D-erythro-1-(Imidazol-4-yl)glycerol 3-phosphate <=> 3-(Imidazol-4-yl)-2-oxopropyl phosphate + H2O (R03457, EC 4.2.1.19). Catalysed by imidazoleglycerol-phosphate dehydratase: hisB (ADH66_11585).
7. 3-(Imidazol-4-yl)-2-oxopropyl phosphate <=> L-Histidinol phosphate. L-Histidinol phosphate + 2-Oxoglutarate <=> 3-(Imidazol-4-yl)-2-oxopropyl phosphate + L-Glutamate (R03243, EC 2.6.1.9). Catalysed by histidinol-phosphate aminotransferase: ADH66_11590.
8. L-Histidinol phosphate => L-Histidinol. L-Histidinol phosphate + H2O <=> L-Histidinol + Orthophosphate (R03013, EC 3.1.3.15). Catalysed by histidinol-phosphatase (PHP family): ADH66_14155, ADH66_15615.
9. L-Histidinol => L-Histidinal. L-Histidinol + NAD+ <=> L-Histidinal + NADH + H+ (R03012, EC 1.1.1.23). Catalysed by histidinol dehydrogenase: ADH66_11600.
10. L-Histidinal => L-Histidine. L-Histidinal + H2O + NAD+ <=> L-Histidine + NADH + H+ (R01163, EC 1.1.1.23). Catalysed by histidinol dehydrogenase: ADH66_11600.
